AGORA2 Brachyspira aalborgi PC3053II: Cholesterol metabolism
Organism: Brachyspira aalborgi PC3053II
3 reactions and 2 genes.

reaction | equation | compartment | EC | gene rule | PMID
DMATT: Dimethylallyltranstransferase | Dimethylallyl diphosphate + Isopentenyl diphosphate -> Geranyl diphosphate + Diphosphate | cytosol | 2.5.1.1 | unknown genes and Brachyspira_aalborgi_PC3053II__.RAST.CDS.600 | -
GRTT: Geranyltranstransferase | Geranyl diphosphate + Isopentenyl diphosphate -> Farnesyl diphosphate + Diphosphate | cytosol | 2.5.1.10 | unknown genes and Brachyspira_aalborgi_PC3053II__.RAST.CDS.600 | -
FT: Farnesyltranstransferase (Trans, Trans, Cis-Geranylgeranyl Diphosphate-Generating) | Farnesyl diphosphate + Isopentenyl diphosphate -> Diphosphate + trans,trans,cis-Geranylgeranyl diphosphate | cytosol | 2.5.1.- | Brachyspira_aalborgi_PC3053II__.RAST.CDS.2535 | -